Pathway: Chlorocyclohexane and chlorobenzene degradation - Phnomibacter ginsenosidimutans
KEGG pathway fls00361
Organism: Phnomibacter ginsenosidimutans (Prokaryotes > Bacteria > Bacteroidota > Phnomibacter)
Genes are placed on KEGG's reference pathway by orthology. The organism may not use every step.
Only part of this genome's gene assignments is listed here.
Class: Metabolism > Xenobiotics biodegradation and metabolism

Reactions
- 2,5-Dichloro-carboxymethylenebut-2-en-4-olide => 2,5-Dichloro-4-oxohex-2-enedioate. 2,5-Dichloro-carboxymethylenebut-2-en-4-olide + H2O <=> 2,5-Dichloro-4-oxohex-2-enedioate (R06835, EC 3.1.1.45). Catalysed by carboxymethylenebutenolidase: GLV81_00280, GLV81_14030.
- cis-2-Chloro-4-carboxymethylenebut-2-en-1,4-olide => 2-Chloromaleylacetate. cis-2-Chloro-4-carboxymethylenebut-2-en-1,4-olide + H2O <=> 2-Chloromaleylacetate (R05511, EC 3.1.1.45). Catalysed by carboxymethylenebutenolidase: GLV81_00280, GLV81_14030.
- trans-4-Carboxymethylenebut-2-en-4-olide => 2-Maleylacetate. trans-4-Carboxymethylenebut-2-en-4-olide + H2O <=> 2-Maleylacetate (R06838, EC 3.1.1.45). Catalysed by carboxymethylenebutenolidase: GLV81_00280, GLV81_14030.
- cis-4-Carboxymethylenebut-2-en-4-olide => 2-Maleylacetate. cis-4-Carboxymethylenebut-2-en-4-olide + H2O <=> 2-Maleylacetate (R03893, EC 3.1.1.45). Catalysed by carboxymethylenebutenolidase: GLV81_00280, GLV81_14030.
- Protoanemonin => cis-Acetylacrylate. Protoanemonin + H2O <=> cis-Acetylacrylate (R05510, EC 3.1.1.45). Catalysed by carboxymethylenebutenolidase: GLV81_00280, GLV81_14030.
- 2,3,5-Trichlorodienelactone => 2,3,5-Trichloromaleylacetate. 2,3,5-Trichlorodienelactone + H2O <=> 2,3,5-Trichloromaleylacetate (R09136, EC 3.1.1.45). Catalysed by carboxymethylenebutenolidase: GLV81_00280, GLV81_14030.
